Phenylalanine metabolism in Hominisplanchenecus faecis
Subsystem of 2885351.3 (emmamglass/ProbioticsAndWomensHealth), a genome-scale metabolic model of Hominisplanchenecus faecis. It holds 10 reactions and 12 genes.
The model file names no subsystems; reactions are grouped by the subsystem or pathway that their identifiers have in BiGG, VMH, KEGG or MetaCyc, so a group may be only a fragment of its pathway.
Identifiers like rim:ROI_38050 are KEGG genes, often of other species, which seem to stand in for this genome's matching genes.

1. Phenylalanine Transaminase, EC 2.6.1.1, 2.6.1.5, 2.6.1.57
   L-Glutamate + Phenylpyruvate <-> 2-Oxoglutarate + L-Phenylalanine  (cytosol)
   Genes: rim:ROI_38050 or mdv:C5Q96_00430 or blau:DQQ01_13830

2. 2-hydroxy-6-ketononotrienedioate hydrolase, EC 3.7.1.-, 3.7.1.14
   2-Hydroxy-6-ketononatrienedioate + H2O -> Oxopent-4-enoate + H+ + Fumarate  (cytosol)
   Genes: tah:SU86_001130

3. 2-Hydroxy-6-Oxonona-2,4-Diene-1,9-Dioate Succinylhydrolase, EC 3.7.1.-, 3.7.1.14
   2-Hydroxy-6-oxonona-2,4-diene-1,9-dioate + H2O -> Succinate + H+ + Oxopent-4-enoate  (cytosol)
   Genes: tah:SU86_001130

4. Caffeoyl-CoA O-methyltransferase, EC 2.1.1.104
   Caffeoyl-CoA + S-Adenosyl-L-methionine <-> Feruloyl-CoA + S-Adenosyl-homocysteine + H+  (cytosol)
   Genes: bce:BC4378

5. 2-phenylacetamide amidohydrolase, EC 3.5.1.4
   2-Phenylacetamide + H2O + H+ <-> NH3 + PACT  (cytosol)
   Genes: lagg:B0E33_10030 or vei:Veis_0353

6. Phenylacetate-Coa Ligase, EC 6.2.1.30
   PACT + ATP + CoA -> PPi + AMP + 2 H+ + Phenylacetyl-CoA  (cytosol)
   Genes: dba:Dbac_1405 or dalk:DSCA_28400 or dwd:DSCW_47150

7. Phenylacetyl-Coa:Oxygen Oxidoreductase (1,2-Epoxidizing), EC 1.14.13.149
   Phenylacetyl-CoA + NADPH + O2 + H+ -> 2-(1,2-Epoxy-1,2-dihydrophenyl)acetyl-CoA + H2O + NADP  (cytosol)
   Genes: ccro:CMC5_083220

8. 2,3-Dehydroadipyl-Coa Hydratase, EC 4.2.1.17
   (3S)-3-Hydroxyadipyl-CoA <-> 5-Carboxy-2-pentenoyl-CoA + H2O  (cytosol)
   Genes: dex:HWD60_13890

9. Succinyl-CoA:acetyl-CoA C-acyltransferase, EC 2.3.1.-, 2.3.1.16, 2.3.1.174
   Acetyl-CoA + Succinyl-CoA <-> 3-Oxoadipyl-CoA + CoA  (cytosol)

10. (S)-3-hydroxyacyl-CoA:NAD+ oxidoreductase, EC 1.1.1.157, 1.1.1.35
   (3S)-3-Hydroxyadipyl-CoA + NAD <-> NADH + H+ + 3-Oxoadipyl-CoA  (cytosol)

Genes: ccro:CMC5_083220, rim:ROI_38050, mdv:C5Q96_00430, blau:DQQ01_13830, tah:SU86_001130, bce:BC4378, dba:Dbac_1405, dalk:DSCA_28400, dwd:DSCW_47150, lagg:B0E33_10030, vei:Veis_0353, dex:HWD60_13890